Aor_draft (panAsp-GEM): Cyanoamino acid metabolism
Organism: Aspergillus oryzae
6 reactions and 3 genes.

1. Nitrilase (r978), EC 3.5.5.1
   gamma-amino-gamma-cyanobutanoate → L-glutamate + NH3  (cytoplasm)
   Genes: AO090020000571

2. Nitrilase (r979), EC 3.5.5.1
   gamma-amino-gamma-cyanobutanoate → L-glutamate + NH3  (cytoplasm)
   Genes: AO090003000470

3. Nitrilase (r980), EC 3.5.5.1
   gamma-amino-gamma-cyanobutanoate → L-glutamate + NH3  (cytoplasm)
   Genes: AO090020000385

4. Nitrilase (r981), EC 3.5.5.1
   alpha-aminopropiononitrile → L-alanine + NH3  (cytoplasm)
   Genes: AO090020000571

5. Nitrilase (r982), EC 3.5.5.1
   alpha-aminopropiononitrile → L-alanine + NH3  (cytoplasm)
   Genes: AO090003000470

6. Nitrilase (r983), EC 3.5.5.1
   alpha-aminopropiononitrile → L-alanine + NH3  (cytoplasm)
   Genes: AO090020000385